Heme O biosynthesis in Rhodovarius crocodyli

Class: Porphyrin-containing compound metabolism. Proteins placed by automatic annotation (unreviewed entries).

Sub-pathway: heme O from protoheme
Step 1 of 1: heme o synthase (EC 2.5.1.141). Genes: ctaB (EOD42_11725, A0A437MHC8)
  heme b + (2E,6E)-farnesyl diphosphate + H2O = Fe(II)-heme o + diphosphate [RHEA:28070]
